MapMan bin: Protein modification > glycosylation > N-linked glycosylation > complex N-glycan maturation > alpha-1,4-fucosyltransferase
Species: Glycine max
Database: MapMan bin assignment (PLAZA 5.0)
Identifier: 18.1.1.6.10
Parent bin: Protein modification > glycosylation > N-linked glycosylation > complex N-glycan maturation

Genes assigned to this bin (4):
LOC100792300 LOC100792965 LOC100791990 LOC100792111
